Organism: Ligilactobacillus ceti DSM 22408. Proteins placed by automatic annotation (unreviewed entries).

Sub-pathway: D-ribose 5-phosphate from D-ribulose 5-phosphate (non-oxidative stage)
Step 1 of 1: ribose-5-phosphate isomerase (EC 5.3.1.6). Genes: rpiA (IV53_GL000414, A0A0R2KGB5)
  aldehydo-D-ribose 5-phosphate = D-ribulose 5-phosphate [RHEA:14657]

Sub-pathway: D-ribulose 5-phosphate from D-glucose 6-phosphate (oxidative stage)
Step 1 of 3: glucose-6-phosphate dehydrogenase (NADP(+)) (EC 1.1.1.49); glucose-6-phosphate dehydrogenase [NAD(P)(+)] (EC 1.1.1.363). Genes: zwf (IV53_GL001010, A0A0R2KS75)
  D-glucose 6-phosphate + NADP(+) = 6-phospho-D-glucono-1,5-lactone + NADPH + H(+) [RHEA:15841]
Step 3 of 3: phosphogluconate dehydrogenase (NADP(+)-dependent, decarboxylating) (EC 1.1.1.44). Genes: IV53_GL000880 (A0A0R2KHW9)
  6-phospho-D-gluconate + NADP(+) = D-ribulose 5-phosphate + CO2 + NADPH [RHEA:10116]

Pathway: pentose phosphate pathway (carbohydrate degradation) in Ligilactobacillus ceti DSM 22408.
